Tetrahydrofolate biosynthesis in Bartonella bovis 91-4

Class: Cofactor biosynthesis. Proteins placed by automatic annotation (unreviewed entries).

Sub-pathway: 7,8-dihydrofolate from 2-amino-4-hydroxy-6-hydroxymethyl-7,8-dihydropteridine diphosphate and 4-aminobenzoate
Step 2 of 2: tetrahydrofolate synthase (EC 6.3.2.17). Genes: folC (BBbe_00300, N6VG59)
  (6S)-5,6,7,8-tetrahydrofolyl-(gamma-L-Glu)(n) + L-glutamate + ATP = (6S)-5,6,7,8-tetrahydrofolyl-(gamma-L-Glu)(n+1) + ADP + phosphate + H(+) [RHEA:10580]

Sub-pathway: 5,6,7,8-tetrahydrofolate from 7,8-dihydrofolate
Step 1 of 1: dihydrofolate reductase (EC 1.5.1.3). Genes: folA (BBbe_08730, N6ULT1)
  (6S)-5,6,7,8-tetrahydrofolate + NADP(+) = 7,8-dihydrofolate + NADPH + H(+) [RHEA:15009]
